Organism: Jiangella alkaliphila. Proteins placed by automatic annotation (unreviewed entries).

Sub-pathway: L-histidine from 5-phospho-alpha-D-ribose 1-diphosphate
Step 1 of 9: ATP phosphoribosyltransferase (EC 2.4.2.17). Genes: hisG (SAMN04488563_3752, A0A1H2KF19)
  1-(5-phospho-beta-D-ribosyl)-ATP + diphosphate = 5-phospho-alpha-D-ribose 1-diphosphate + ATP [RHEA:18473]
Step 2 of 9: phosphoribosyl-ATP diphosphatase (EC 3.6.1.31). Genes: hisE (SAMN04488563_3751, A0A1H2KF40)
  1-(5-phospho-beta-D-ribosyl)-ATP + H2O = 1-(5-phospho-beta-D-ribosyl)-5'-AMP + diphosphate + H(+) [RHEA:22828]
Step 3 of 9: phosphoribosyl-AMP cyclohydrolase (EC 3.5.4.19); phosphoribosyl-ATP diphosphatase (EC 3.6.1.31). Genes: hisI (SAMN04488563_5005, A0A1H2L3X5)
  1-(5-phospho-beta-D-ribosyl)-5'-AMP + H2O = 1-(5-phospho-beta-D-ribosyl)-5-[(5-phospho-beta-D-ribosylamino)methylideneamino]imidazole-4-carboxamide [RHEA:20049]
  1-(5-phospho-beta-D-ribosyl)-ATP + H2O = 1-(5-phospho-beta-D-ribosyl)-5'-AMP + diphosphate + H(+) [RHEA:22828]
Step 4 of 9: 1-(5-phosphoribosyl)-5-[(5-phosphoribosylamino)methylideneamino]imidazole-4-carboxamide isomerase (EC 5.3.1.16). Genes: hisA (SAMN04488563_5014, A0A1H2L4D7)
  1-(5-phospho-beta-D-ribosyl)-5-[(5-phospho-beta-D-ribosylamino)methylideneamino]imidazole-4-carboxamide = 5-[(5-phospho-1-deoxy-D-ribulos-1-ylimino)methylamino]-1-(5-phospho-beta-D-ribosyl)imidazole-4-carboxamide [RHEA:15469]
Step 5 of 9: imidazole glycerol-phosphate synthase (EC 4.3.2.10). Genes: hisF (SAMN04488563_5013, A0A1H2L532)
  5-[(5-phospho-1-deoxy-D-ribulos-1-ylimino)methylamino]-1-(5-phospho-beta-D-ribosyl)imidazole-4-carboxamide + L-glutamine = D-erythro-1-(imidazol-4-yl)glycerol 3-phosphate + 5-amino-1-(5-phospho-beta-D-ribosyl)imidazole-4-carboxamide + L-glutamate + H(+) [RHEA:24793]
Step 5 of 9: imidazole glycerol-phosphate synthase (EC 4.3.2.10); glutaminase (EC 3.5.1.2). Genes: hisH (SAMN04488563_5016, A0A1H2L3R9)
  5-[(5-phospho-1-deoxy-D-ribulos-1-ylimino)methylamino]-1-(5-phospho-beta-D-ribosyl)imidazole-4-carboxamide + L-glutamine = D-erythro-1-(imidazol-4-yl)glycerol 3-phosphate + 5-amino-1-(5-phospho-beta-D-ribosyl)imidazole-4-carboxamide + L-glutamate + H(+) [RHEA:24793]
  L-glutamine + H2O = L-glutamate + NH4(+) [RHEA:15889]
Step 6 of 9: imidazoleglycerol-phosphate dehydratase (EC 4.2.1.19). Genes: hisB (SAMN04488563_5018, A0A1H2L3T1)
  D-erythro-1-(imidazol-4-yl)glycerol 3-phosphate = 3-(imidazol-4-yl)-2-oxopropyl phosphate + H2O [RHEA:11040]
Step 7 of 9: histidinol-phosphate transaminase (EC 2.6.1.9). Genes: hisC (SAMN04488563_5019, A0A1H2L561)
  L-histidinol phosphate + 2-oxoglutarate = 3-(imidazol-4-yl)-2-oxopropyl phosphate + L-glutamate [RHEA:23744]
Step 9 of 9: histidinol dehydrogenase (EC 1.1.1.23). Genes: hisD (SAMN04488563_5020, A0A1H2L3T9)
  L-histidinol + 2 NAD(+) + H2O = L-histidine + 2 NADH + 3 H(+) [RHEA:20641]

Not placed at a step:
Other members. Genes: SAMN04488563_7016 (A0A1H2M3J7)

Pathway: L-histidine biosynthesis (amino-acid biosynthesis) in Jiangella alkaliphila.
